Alpha-ribazole biosynthesis in [Clostridium] scindens ATCC 35704

Class: Nucleoside biosynthesis. Proteins placed by automatic annotation (unreviewed entries).

Sub-pathway: alpha-ribazole from 5,6-dimethylbenzimidazole
Step 1 of 2: nicotinate-nucleotide--dimethylbenzimidazole phosphoribosyltransferase (EC 2.4.2.21). Genes: cobT (HDCHBGLK_00117, A0A494WE30)
  5,6-dimethylbenzimidazole + nicotinate beta-D-ribonucleotide = alpha-ribazole 5'-phosphate + nicotinate + H(+) [RHEA:11196]
